Cytoskeleton organisation > microtubular network > microtubule Tubulin heterodimer formation > Augmin gamma-Tubulin Ring Complex recruiting complex > component AUG3
Spirodela polyrhiza, MapMan bin assignment (PLAZA 5.0)

Identifier: 20.1.2.2.3
Parent bin: Cytoskeleton organisation > microtubular network > microtubule Tubulin heterodimer formation > Augmin gamma-Tubulin Ring Complex recruiting complex

Genes assigned to this bin (1):
- Spipo2G0055000
